Organism: Halorientalis regularis. Proteins placed by automatic annotation (unreviewed entries).

Sub-pathway: spermidine from putrescine
Step 1 of 1: spermidine synthase (EC 2.5.1.16). Genes: speE (SAMN05216218_103181, A0A1G7HWR3)
  S-adenosyl 3-(methylsulfanyl)propylamine + putrescine = S-methyl-5'-thioadenosine + spermidine + H(+) [RHEA:12721]

Pathway: spermidine biosynthesis (amine and polyamine biosynthesis) in Halorientalis regularis.
